Organism: Paraburkholderia pallida. Proteins placed by automatic annotation (unreviewed entries).

Member: glycerol-3-phosphate dehydrogenase [NAD(P)(+)] (EC 1.1.1.94); glycerol-3-phosphate dehydrogenase (NAD(+)) (EC 1.1.1.8). Genes: gpsA (E1956_01560, A0A4V1AYJ5)
  sn-glycerol 3-phosphate + NAD(+) = dihydroxyacetone phosphate + NADH + H(+) [RHEA:11092]
  sn-glycerol 3-phosphate + NADP(+) = dihydroxyacetone phosphate + NADPH + H(+) [RHEA:11096]

Pathway: glycerophospholipid metabolism (membrane lipid metabolism) in Paraburkholderia pallida.
